Clusters of the STRING functional association network
Organism: Enterobacter kobei
Each line gives the genes, then the name.

serB (Phosphoserine phosphatase SerB); OLR19972.1 (Shikimate kinase II); aroC (Chorismate synthase); OLR20229.1 (Threonine-phosphate decarboxylase); OLR20343.1 (3-deoxy-7-phosphoheptulonate synthase); OLR20388.1 (DNA-binding protein YbiB); aroA (3-phosphoshikimate 1-carboxyvinyltransferase); OLR20815.1 (3-deoxy-7-phosphoheptulonate synthase); OLR21165.1 (Anthranilate synthase component I); trpD (Bifunctional glutamine amidotransferase/anthranilate phosphoribosyltra); trpC (Bifunctional indole-3-glycerol phosphate synthase/phosphoribosylanthra); trpB (Tryptophan synthase subunit beta); trpA (Tryptophan synthase subunit alpha); pabB (Para-aminobenzoate synthase component 1); hisG (ATP phosphoribosyltransferase); hisD (Histidinol dehydrogenase); hisC (Histidinol-phosphate transaminase); hisB (Bifunctional imidazole glycerol-phosphate dehydratase/histidinol phosp); hisH (Imidazole glycerol phosphate synthase, glutamine amidotransferase subu); hisA (1-(5-phosphoribosyl)-5-[(5- phosphoribosylamino)methylideneamino]imida); hisF (Imidazole glycerol phosphate synthase subunit HisF); hisI (Bifunctional phosphoribosyl-AMP cyclohydrolase/phosphoribosyl-ATP diph); OLR17841.1 (Isochorismate synthase EntC); OLR17983.1 (Chorismate mutase); tyrA (Bifunctional chorismate mutase/prephenate dehydrogenase); aroF (3-deoxy-7-phosphoheptulonate synthase); aroQ (Type II 3-dehydroquinate dehydratase); aroK (Shikimate kinase I); aroB (3-dehydroquinate synthase); OLR18980.1 (Aminodeoxychorismate synthase component II); aroE (Shikimate dehydrogenase) -> Aromatic amino acid family metabolic process, and Histidine biosynthesis
OLR19972.1 (Shikimate kinase II); aroC (Chorismate synthase); OLR20388.1 (DNA-binding protein YbiB); aroA (3-phosphoshikimate 1-carboxyvinyltransferase); OLR21165.1 (Anthranilate synthase component I); trpD (Bifunctional glutamine amidotransferase/anthranilate phosphoribosyltra); trpC (Bifunctional indole-3-glycerol phosphate synthase/phosphoribosylanthra); trpB (Tryptophan synthase subunit beta); trpA (Tryptophan synthase subunit alpha); pabB (Para-aminobenzoate synthase component 1); OLR17841.1 (Isochorismate synthase EntC); OLR17983.1 (Chorismate mutase); tyrA (Bifunctional chorismate mutase/prephenate dehydrogenase); aroQ (Type II 3-dehydroquinate dehydratase); aroK (Shikimate kinase I); aroB (3-dehydroquinate synthase); OLR18980.1 (Aminodeoxychorismate synthase component II); aroE (Shikimate dehydrogenase) -> Aromatic amino acid family metabolic process
aroC (Chorismate synthase); aroA (3-phosphoshikimate 1-carboxyvinyltransferase); OLR17983.1 (Chorismate mutase); tyrA (Bifunctional chorismate mutase/prephenate dehydrogenase); aroK (Shikimate kinase I); aroB (3-dehydroquinate synthase); aroE (Shikimate dehydrogenase) -> Chorismate metabolic process
OLR21165.1 (Anthranilate synthase component I); trpD (Bifunctional glutamine amidotransferase/anthranilate phosphoribosyltra); trpC (Bifunctional indole-3-glycerol phosphate synthase/phosphoribosylanthra); trpB (Tryptophan synthase subunit beta); trpA (Tryptophan synthase subunit alpha); OLR18980.1 (Aminodeoxychorismate synthase component II) -> Tryptophan biosynthesis
serB (Phosphoserine phosphatase SerB); OLR20229.1 (Threonine-phosphate decarboxylase); hisG (ATP phosphoribosyltransferase); hisD (Histidinol dehydrogenase); hisC (Histidinol-phosphate transaminase); hisB (Bifunctional imidazole glycerol-phosphate dehydratase/histidinol phosp); hisH (Imidazole glycerol phosphate synthase, glutamine amidotransferase subu); hisA (1-(5-phosphoribosyl)-5-[(5- phosphoribosylamino)methylideneamino]imida); hisF (Imidazole glycerol phosphate synthase subunit HisF); hisI (Bifunctional phosphoribosyl-AMP cyclohydrolase/phosphoribosyl-ATP diph) -> Histidine biosynthesis
hisG (ATP phosphoribosyltransferase); hisD (Histidinol dehydrogenase); hisB (Bifunctional imidazole glycerol-phosphate dehydratase/histidinol phosp); hisA (1-(5-phosphoribosyl)-5-[(5- phosphoribosylamino)methylideneamino]imida); hisI (Bifunctional phosphoribosyl-AMP cyclohydrolase/phosphoribosyl-ATP diph) -> Histidine biosynthesis
OLR21639.1 (Dihydroxy-acid dehydratase); OLR19258.1 (Acetolactate synthase 2 catalytic subunit); ilvM (Acetolactate synthase 2 small subunit); ilvE (Branched chain amino acid aminotransferase); ilvD (Dihydroxy-acid dehydratase); ilvA (PLP-dependent threonine dehydratase); ilvC (Ketol-acid reductoisomerase); OLR19665.1 (Acetoin reductase); OLR19666.1 (Acetolactate synthase large subunit); OLR19667.1 (Alpha-acetolactate decarboxylase); leuD (3-isopropylmalate dehydratase small subunit); leuC (3-isopropylmalate dehydratase large subunit); leuB (3-isopropylmalate dehydrogenase); leuA (2-isopropylmalate synthase); OLR19756.1 (Acetolactate synthase 3 large subunit); OLR19757.1 (Acetolactate synthase small subunit); OLR20477.1 (Pyruvate oxidase); OLR20640.1 (Aminodeoxychorismate lyase); mltG (Cell division protein YceG); OLR20644.1 (Metal-dependent hydrolase); OLR21152.1 (Aconitate hydratase 1); OLR18251.1 (Threonine ammonia-lyase); OLR18671.1 (Acetolactate synthase, large subunit, biosynthetic type); OLR18672.1 (With IlvB catalyzes the formation of 2-acetolactate from pyruvate, the) -> Branched-chain amino acid metabolic process, and Secondary alcohol metabolic process
OLR21639.1 (Dihydroxy-acid dehydratase); OLR19258.1 (Acetolactate synthase 2 catalytic subunit); ilvM (Acetolactate synthase 2 small subunit); ilvE (Branched chain amino acid aminotransferase); ilvD (Dihydroxy-acid dehydratase); ilvA (PLP-dependent threonine dehydratase); ilvC (Ketol-acid reductoisomerase); leuD (3-isopropylmalate dehydratase small subunit); leuC (3-isopropylmalate dehydratase large subunit); leuB (3-isopropylmalate dehydrogenase); leuA (2-isopropylmalate synthase); OLR19756.1 (Acetolactate synthase 3 large subunit); OLR19757.1 (Acetolactate synthase small subunit); OLR20477.1 (Pyruvate oxidase); OLR18251.1 (Threonine ammonia-lyase); OLR18671.1 (Acetolactate synthase, large subunit, biosynthetic type); OLR18672.1 (With IlvB catalyzes the formation of 2-acetolactate from pyruvate, the) -> Branched-chain amino acid metabolic process
ilvC (Ketol-acid reductoisomerase); leuD (3-isopropylmalate dehydratase small subunit); leuC (3-isopropylmalate dehydratase large subunit); leuB (3-isopropylmalate dehydrogenase); leuA (2-isopropylmalate synthase); OLR19756.1 (Acetolactate synthase 3 large subunit); OLR19757.1 (Acetolactate synthase small subunit) -> Leucine biosynthesis, and Valine metabolic process
OLR19258.1 (Acetolactate synthase 2 catalytic subunit); ilvM (Acetolactate synthase 2 small subunit); ilvE (Branched chain amino acid aminotransferase); ilvD (Dihydroxy-acid dehydratase); ilvA (PLP-dependent threonine dehydratase) -> Isoleucine metabolic process
rpsF (30S ribosomal protein S6); rpsB (30S ribosomal protein S2); infA (Translation initiation factor IF-1); rpsP (30S ribosomal protein S16); rpsO (30S ribosomal protein S15); rpsI (30S ribosomal protein S9); rpsL (30S ribosomal protein S12); rpsG (30S ribosomal protein S7); rpsJ (30S ribosomal protein S10); rplD (50S ribosomal protein L4); rpsS (30S ribosomal protein S19); rpsC (30S ribosomal protein S3); rpsQ (30S ribosomal protein S17); rpsN (30S ribosomal protein S14); rpsH (30S ribosomal protein S8); rpsM (30S ribosomal protein S13); rpsK (30S ribosomal protein S11); rpsD (30S ribosomal protein S4) -> rRNA-binding, and Structural constituent of ribosome
srkA (Stress response serine/threonine protein kinase YihE); OLR19237.1 (Catalyzes the formation of cystathionine from L-cysteine and O-succiny); metL (Bifunctional aspartate kinase/homoserine dehydrogenase II); OLR19239.1 (Methylenetetrahydrofolate reductase [NAD(P)H]); metAS (Homoserine O-succinyltransferase); OLR19376.1 (Methionine synthase); OLR21649.1 (Catalyzes the formation of L-glutamate and an aromatic oxo acid from a); OLR19683.1 (Bifunctional aspartate kinase/homoserine dehydrogenase I); thrB (Homoserine kinase); OLR19685.1 (Threonine synthase); metK (Methionine adenosyltransferase); mtnN (5'-methylthioadenosine/S-adenosylhomocysteine nucleosidase); OLR20034.1 (Cysteine synthase); cysS (cysteine--tRNA ligase); cysK (Cysteine synthase A); OLR21694.1 (Cystathionine gamma-synthase); OLR20365.1 (Na+/H+ antiporter NhaC); OLR20554.1 (Hypothetical protein); OLR20873.1 (Transcriptional regulator); OLR20949.1 (5-methyltetrahydropteroyltriglutamate-- homocysteine S-methyltransfera); OLR21277.1 (23S rRNA (guanine(745)-N(1))-methyltransferase); OLR21288.1 (Free methionine-R-sulfoxide reductase); OLR17627.1 (Colanic acid biosynthesis acetyltransferase WcaB); OLR17784.1 (Aminotransferase); luxS (S-ribosylhomocysteine lyase); OLR18105.1 (Amino acid permease); OLR18106.1 (Homocysteine S-methyltransferase); BH713_17025 (Cystathionine beta-synthase); OLR18373.1 (Cystathionine beta-lyase); OLR18745.1 (Serine O-acetyltransferase); OLR18773.1 (Valine--pyruvate transaminase); OLR18809.1 (LysR family transcriptional regulator); metE (5-methyltetrahydropteroyltriglutamate-- homocysteine S-methyltransfera) -> Sulfur amino acid metabolic process, and Threonine biosynthetic process
srkA (Stress response serine/threonine protein kinase YihE); OLR19237.1 (Catalyzes the formation of cystathionine from L-cysteine and O-succiny); metL (Bifunctional aspartate kinase/homoserine dehydrogenase II); OLR19239.1 (Methylenetetrahydrofolate reductase [NAD(P)H]); metAS (Homoserine O-succinyltransferase); OLR19376.1 (Methionine synthase); OLR19683.1 (Bifunctional aspartate kinase/homoserine dehydrogenase I); thrB (Homoserine kinase); OLR19685.1 (Threonine synthase); metK (Methionine adenosyltransferase); mtnN (5'-methylthioadenosine/S-adenosylhomocysteine nucleosidase); OLR20034.1 (Cysteine synthase); cysS (cysteine--tRNA ligase); cysK (Cysteine synthase A); OLR21694.1 (Cystathionine gamma-synthase); OLR20554.1 (Hypothetical protein); OLR20873.1 (Transcriptional regulator); OLR20949.1 (5-methyltetrahydropteroyltriglutamate-- homocysteine S-methyltransfera); OLR21277.1 (23S rRNA (guanine(745)-N(1))-methyltransferase); OLR17627.1 (Colanic acid biosynthesis acetyltransferase WcaB); luxS (S-ribosylhomocysteine lyase); BH713_17025 (Cystathionine beta-synthase); OLR18373.1 (Cystathionine beta-lyase); OLR18745.1 (Serine O-acetyltransferase); OLR18809.1 (LysR family transcriptional regulator); metE (5-methyltetrahydropteroyltriglutamate-- homocysteine S-methyltransfera) -> Sulfur amino acid metabolic process, and Threonine biosynthetic process
OLR19237.1 (Catalyzes the formation of cystathionine from L-cysteine and O-succiny); metL (Bifunctional aspartate kinase/homoserine dehydrogenase II); OLR19239.1 (Methylenetetrahydrofolate reductase [NAD(P)H]); metAS (Homoserine O-succinyltransferase); OLR19376.1 (Methionine synthase); OLR19683.1 (Bifunctional aspartate kinase/homoserine dehydrogenase I); thrB (Homoserine kinase); OLR19685.1 (Threonine synthase); metK (Methionine adenosyltransferase); OLR20034.1 (Cysteine synthase); cysS (cysteine--tRNA ligase); cysK (Cysteine synthase A); OLR21694.1 (Cystathionine gamma-synthase); OLR20949.1 (5-methyltetrahydropteroyltriglutamate-- homocysteine S-methyltransfera); OLR17627.1 (Colanic acid biosynthesis acetyltransferase WcaB); OLR18373.1 (Cystathionine beta-lyase); OLR18745.1 (Serine O-acetyltransferase); OLR18809.1 (LysR family transcriptional regulator); metE (5-methyltetrahydropteroyltriglutamate-- homocysteine S-methyltransfera) -> Sulfur amino acid metabolic process, and Threonine biosynthetic process
OLR19237.1 (Catalyzes the formation of cystathionine from L-cysteine and O-succiny); metL (Bifunctional aspartate kinase/homoserine dehydrogenase II); OLR19239.1 (Methylenetetrahydrofolate reductase [NAD(P)H]); metAS (Homoserine O-succinyltransferase); OLR19376.1 (Methionine synthase); OLR19683.1 (Bifunctional aspartate kinase/homoserine dehydrogenase I); thrB (Homoserine kinase); OLR19685.1 (Threonine synthase); metK (Methionine adenosyltransferase); OLR20949.1 (5-methyltetrahydropteroyltriglutamate-- homocysteine S-methyltransfera); OLR18373.1 (Cystathionine beta-lyase); metE (5-methyltetrahydropteroyltriglutamate-- homocysteine S-methyltransfera) -> Threonine biosynthetic process, and Methionine metabolic process
OLR19237.1 (Catalyzes the formation of cystathionine from L-cysteine and O-succiny); OLR19239.1 (Methylenetetrahydrofolate reductase [NAD(P)H]); metAS (Homoserine O-succinyltransferase); OLR19376.1 (Methionine synthase); OLR18373.1 (Cystathionine beta-lyase) -> Homoserine metabolic process, and Pterin binding enzyme
rpsO (30S ribosomal protein S15); rpsG (30S ribosomal protein S7); rpsJ (30S ribosomal protein S10); rplD (50S ribosomal protein L4); rpsS (30S ribosomal protein S19); rpsC (30S ribosomal protein S3); rpsQ (30S ribosomal protein S17); rpsH (30S ribosomal protein S8); rpsM (30S ribosomal protein S13); rpsD (30S ribosomal protein S4) -> rRNA-binding
OLR20034.1 (Cysteine synthase); cysS (cysteine--tRNA ligase); cysK (Cysteine synthase A); OLR17627.1 (Colanic acid biosynthesis acetyltransferase WcaB); OLR18745.1 (Serine O-acetyltransferase) -> Cysteine biosynthetic process from serine, and tRNA synthetases class I (I, L, M and V)
OLR19211.1 (Dihydrodipicolinate synthase family protein); argE (Acetylornithine deacetylase); argC (N-acetyl-gamma-glutamyl-phosphate reductase); argB (Acetylglutamate kinase); argH (Argininosuccinate lyase); argR (ArgR family transcriptional regulator); OLR19576.1 (C4-dicarboxylate ABC transporter); OLR19577.1 (Ornithine carbamoyltransferase); OLR19578.1 (Carbamate kinase); arcA (Arginine deiminase); OLR19581.1 (Ornithine carbamoyltransferase); dapB (4-hydroxy-tetrahydrodipicolinate reductase); dapD (2,3,4,5-tetrahydropyridine-2,6-dicarboxylate N-succinyltransferase); OLR20177.1 (Alanine transaminase); argD (Aspartate aminotransferase family protein); astA (Arginine N-succinyltransferase); astD (Succinylglutamate-semialdehyde dehydrogenase); astB (N-succinylarginine dihydrolase); OLR20779.1 (Succinylglutamate desuccinylase); OLR19083.1 (ArsC family reductase); dapE (Succinyl-diaminopimelate desuccinylase); dapA (4-hydroxy-tetrahydrodipicolinate synthase); argA (Amino-acid N-acetyltransferase); argG (Argininosuccinate synthase); OLR18558.1 (N-acetylneuraminate lyase); argR-2 (Arginine repressor); asd (Aspartate-semialdehyde dehydrogenase); argD-2 (Bifunctional succinylornithine transaminase/acetylornithine transamina) -> Arginine metabolic process, and Diaminopimelate biosynthetic process
OLR19211.1 (Dihydrodipicolinate synthase family protein); argE (Acetylornithine deacetylase); argC (N-acetyl-gamma-glutamyl-phosphate reductase); argB (Acetylglutamate kinase); argH (Argininosuccinate lyase); argR (ArgR family transcriptional regulator); OLR19576.1 (C4-dicarboxylate ABC transporter); OLR19577.1 (Ornithine carbamoyltransferase); OLR19578.1 (Carbamate kinase); arcA (Arginine deiminase); OLR19581.1 (Ornithine carbamoyltransferase); dapB (4-hydroxy-tetrahydrodipicolinate reductase); dapD (2,3,4,5-tetrahydropyridine-2,6-dicarboxylate N-succinyltransferase); OLR20177.1 (Alanine transaminase); OLR19083.1 (ArsC family reductase); dapE (Succinyl-diaminopimelate desuccinylase); dapA (4-hydroxy-tetrahydrodipicolinate synthase); argA (Amino-acid N-acetyltransferase); argG (Argininosuccinate synthase); OLR18558.1 (N-acetylneuraminate lyase); argR-2 (Arginine repressor); asd (Aspartate-semialdehyde dehydrogenase); argD-2 (Bifunctional succinylornithine transaminase/acetylornithine transamina) -> Arginine metabolic process, and Diaminopimelate biosynthetic process
argE (Acetylornithine deacetylase); argC (N-acetyl-gamma-glutamyl-phosphate reductase); argB (Acetylglutamate kinase); argH (Argininosuccinate lyase); argR (ArgR family transcriptional regulator); OLR19576.1 (C4-dicarboxylate ABC transporter); OLR19577.1 (Ornithine carbamoyltransferase); OLR19578.1 (Carbamate kinase); arcA (Arginine deiminase); OLR19581.1 (Ornithine carbamoyltransferase); argA (Amino-acid N-acetyltransferase); argG (Argininosuccinate synthase); argR-2 (Arginine repressor); argD-2 (Bifunctional succinylornithine transaminase/acetylornithine transamina) -> Arginine biosynthetic process, and Ornithine metabolic process
argC (N-acetyl-gamma-glutamyl-phosphate reductase); argB (Acetylglutamate kinase); argH (Argininosuccinate lyase); argA (Amino-acid N-acetyltransferase); argG (Argininosuccinate synthase); argD-2 (Bifunctional succinylornithine transaminase/acetylornithine transamina) -> Arginine biosynthesis
OLR19211.1 (Dihydrodipicolinate synthase family protein); dapB (4-hydroxy-tetrahydrodipicolinate reductase); dapA (4-hydroxy-tetrahydrodipicolinate synthase); OLR18558.1 (N-acetylneuraminate lyase); asd (Aspartate-semialdehyde dehydrogenase) -> Dihydrodipicolinate synthetase family, and Diaminopimelate biosynthesis
argD (Aspartate aminotransferase family protein); astA (Arginine N-succinyltransferase); astD (Succinylglutamate-semialdehyde dehydrogenase); astB (N-succinylarginine dihydrolase); OLR20779.1 (Succinylglutamate desuccinylase) -> Arginine catabolic process to succinate
OLR19884.1 (Hydroxyacylglutathione hydrolase); OLR19934.1 (AAA family ATPase); serC (Phosphoserine transaminase); ghrA (Bifunctional glyoxylate/hydroxypyruvate reductase A); OLR20844.1 (Lactoylglutathione lyase); OLR20920.1 (Protein deglycase HchA); OLR21270.1 (L-serine ammonia-lyase); OLR18145.1 (HAAAP family serine/threonine permease); OLR18146.1 (L-serine ammonia-lyase); OLR18245.1 (D-3-phosphoglycerate dehydrogenase); dsdA (D-serine ammonia-lyase) -> Mixed, incl. Ammonia-lyase activity, and L-serine biosynthetic process
OLR19884.1 (Hydroxyacylglutathione hydrolase); serC (Phosphoserine transaminase); ghrA (Bifunctional glyoxylate/hydroxypyruvate reductase A); OLR20844.1 (Lactoylglutathione lyase); OLR20920.1 (Protein deglycase HchA); OLR18245.1 (D-3-phosphoglycerate dehydrogenase) -> L-serine biosynthetic process, and Ketone catabolic process
OLR19934.1 (AAA family ATPase); OLR21270.1 (L-serine ammonia-lyase); OLR18145.1 (HAAAP family serine/threonine permease); OLR18146.1 (L-serine ammonia-lyase); dsdA (D-serine ammonia-lyase) -> Serine dehydratase beta chain, and Serine transmembrane transporter activity
folD (Bifunctional methylenetetrahydrofolate dehydrogenase/methenyltetrahydr); bioA (Adenosylmethionine--8-amino-7-oxononanoate transaminase); bioB (Biotin synthase); OLR20359.1 (8-amino-7-oxononanoate synthase); OLR20360.1 (malonyl-ACP O-methyltransferase BioC); bioD (Dethiobiotin synthase); OLR20476.1 (Low-specificity L-threonine aldolase); OLR20604.1 (N-methyltryptophan oxidase); bioD-2 (Dethiobiotin synthase); OLR20933.1 (FAD-dependent oxidoreductase); OLR20944.1 (NADP-dependent 3-hydroxy acid dehydrogenase); OLR21068.1 (Tellurite resistance methyltransferase TehB); OLR21069.1 (Dicarboxylate transporter/tellurite-resistance protein TehA); OLR21187.1 (Hypothetical protein); purU (Formyltetrahydrofolate deformylase); glyA (Serine hydroxymethyltransferase); OLR18232.1 (tRNA-modifying protein YgfZ); gcvH (Glycine cleavage system protein H); gcvT (Glycine cleavage system protein T); patA (Putrescine aminotransferase); kbl (Glycine C-acetyltransferase); tdh (L-threonine 3-dehydrogenase); OLR18935.1 (Pimeloyl-[acyl-carrier protein] methyl ester esterase) -> Mixed, incl. Biotin metabolic process, and Glycine metabolic process
folD (Bifunctional methylenetetrahydrofolate dehydrogenase/methenyltetrahydr); OLR20476.1 (Low-specificity L-threonine aldolase); OLR20604.1 (N-methyltryptophan oxidase); OLR20933.1 (FAD-dependent oxidoreductase); OLR20944.1 (NADP-dependent 3-hydroxy acid dehydrogenase); OLR21187.1 (Hypothetical protein); purU (Formyltetrahydrofolate deformylase); glyA (Serine hydroxymethyltransferase); OLR18232.1 (tRNA-modifying protein YgfZ); gcvH (Glycine cleavage system protein H); gcvT (Glycine cleavage system protein T); kbl (Glycine C-acetyltransferase); tdh (L-threonine 3-dehydrogenase) -> Mixed, incl. Glycine metabolic process, and One-carbon metabolism
folD (Bifunctional methylenetetrahydrofolate dehydrogenase/methenyltetrahydr); OLR20604.1 (N-methyltryptophan oxidase); OLR20933.1 (FAD-dependent oxidoreductase); glyA (Serine hydroxymethyltransferase); OLR18232.1 (tRNA-modifying protein YgfZ); gcvH (Glycine cleavage system protein H); gcvT (Glycine cleavage system protein T) -> Mixed, incl. Glycine cleavage T-protein/YgfZ, C-terminal, and Tetrahydrofolate interconversion
bioA (Adenosylmethionine--8-amino-7-oxononanoate transaminase); bioB (Biotin synthase); OLR20359.1 (8-amino-7-oxononanoate synthase); OLR20360.1 (malonyl-ACP O-methyltransferase BioC); bioD (Dethiobiotin synthase); bioD-2 (Dethiobiotin synthase); OLR21068.1 (Tellurite resistance methyltransferase TehB); OLR21069.1 (Dicarboxylate transporter/tellurite-resistance protein TehA); patA (Putrescine aminotransferase); OLR18935.1 (Pimeloyl-[acyl-carrier protein] methyl ester esterase) -> Biotin metabolic process, and Putrescine catabolic process
bioA (Adenosylmethionine--8-amino-7-oxononanoate transaminase); bioB (Biotin synthase); OLR20359.1 (8-amino-7-oxononanoate synthase); bioD (Dethiobiotin synthase); bioD-2 (Dethiobiotin synthase) -> Biotin biosynthesis
OLR19327.1 (Recombinase RmuC); ubiE (Bifunctional demethylmenaquinone methyltransferase/2-methoxy-6-polypre); ubiJ (Hypothetical protein); ubiB (Ubiquinone biosynthesis regulatory protein kinase UbiB); tatA (Sec-independent protein translocase TatA); tatB (Twin arginine-targeting protein translocase TatB); tatC (Twin arginine-targeting protein translocase TatC); OLR21646.1 (Hydrolase TatD); ubiD (3-octaprenyl-4-hydroxybenzoate decarboxylase); ubiC (Chorismate lyase); ubiA (4-hydroxybenzoate polyprenyltransferase); OLR19594.1 (Geranylgeranyl pyrophosphate synthase); OLR19595.1 (Type 2 isopentenyl-diphosphate Delta-isomerase); OLR19596.1 (Zeaxanthin glucosyltransferase); OLR19597.1 (Lycopene cyclase); OLR19598.1 (Phytoene dehydrogenase); OLR19599.1 (Phytoene synthase); OLR19600.1 (Beta-carotene hydroxylase); ispH (4-hydroxy-3-methylbut-2-enyl diphosphate reductase); OLR19802.1 (Multicopper oxidase); dxr (1-deoxy-D-xylulose-5-phosphate reductoisomerase); OLR21668.1 (Hypothetical protein); dxs (1-deoxy-D-xylulose-5-phosphate synthase); OLR20006.1 ((2E,6E)-farnesyl diphosphate synthase); xseB (Exodeoxyribonuclease VII small subunit); tatE (Sec-independent protein translocase TatE); ubiF (2-octaprenyl-3-methyl-6-methoxy-1,4-benzoquinol hydroxylase); ispE (4-(cytidine 5'-diphospho)-2-C-methyl-D-erythritol kinase); ubiG (Bifunctional 3-demethylubiquinol 3-O-methyltransferase/2-polyprenyl-6-); ubiX (3-octaprenyl-4-hydroxybenzoate carboxy-lyase); xseA (Exodeoxyribonuclease VII large subunit); ispG (4-hydroxy-3-methylbut-2-en-1-yl diphosphate synthase); ispF (2-C-methyl-D-erythritol 2,4-cyclodiphosphate synthase); ispD (2-C-methyl-D-erythritol 4-phosphate cytidylyltransferase); OLR18239.1 (FAD-dependent 2-octaprenylphenol hydroxylase); OLR18240.1 (2-octaprenyl-6-methoxyphenyl hydroxylase); OLR18241.1 (Xaa-Pro aminopeptidase); OLR18242.1 (Hypothetical protein); OLR18244.1 (5-formyltetrahydrofolate cyclo-ligase); ftsP (Cell division protein FtsP); mug (Double-stranded uracil-DNA glycosylase); OLR18528.1 (Octaprenyl diphosphate synthase); glpG (Rhomboid family intramembrane serine protease GlpG) -> Mixed, incl. Isoprenoid biosynthetic process, and Ubiquinone metabolic process
ubiD (3-octaprenyl-4-hydroxybenzoate decarboxylase); ubiC (Chorismate lyase); ubiA (4-hydroxybenzoate polyprenyltransferase); OLR19594.1 (Geranylgeranyl pyrophosphate synthase); OLR19595.1 (Type 2 isopentenyl-diphosphate Delta-isomerase); OLR19596.1 (Zeaxanthin glucosyltransferase); OLR19597.1 (Lycopene cyclase); OLR19598.1 (Phytoene dehydrogenase); OLR19599.1 (Phytoene synthase); OLR19600.1 (Beta-carotene hydroxylase); ispH (4-hydroxy-3-methylbut-2-enyl diphosphate reductase); dxr (1-deoxy-D-xylulose-5-phosphate reductoisomerase); OLR21668.1 (Hypothetical protein); dxs (1-deoxy-D-xylulose-5-phosphate synthase); OLR20006.1 ((2E,6E)-farnesyl diphosphate synthase); xseB (Exodeoxyribonuclease VII small subunit); ubiF (2-octaprenyl-3-methyl-6-methoxy-1,4-benzoquinol hydroxylase); ispE (4-(cytidine 5'-diphospho)-2-C-methyl-D-erythritol kinase); ubiG (Bifunctional 3-demethylubiquinol 3-O-methyltransferase/2-polyprenyl-6-); ubiX (3-octaprenyl-4-hydroxybenzoate carboxy-lyase); xseA (Exodeoxyribonuclease VII large subunit); ispG (4-hydroxy-3-methylbut-2-en-1-yl diphosphate synthase); ispF (2-C-methyl-D-erythritol 2,4-cyclodiphosphate synthase); ispD (2-C-methyl-D-erythritol 4-phosphate cytidylyltransferase); OLR18239.1 (FAD-dependent 2-octaprenylphenol hydroxylase); OLR18240.1 (2-octaprenyl-6-methoxyphenyl hydroxylase); OLR18241.1 (Xaa-Pro aminopeptidase); OLR18242.1 (Hypothetical protein); OLR18528.1 (Octaprenyl diphosphate synthase) -> Isoprenoid biosynthetic process, and Ubiquinone metabolic process
